One subsystem of phaeogem Chordaria linearis, a genome-scale metabolic model of Chordaria linearis: 3 reactions and 4 genes.

reaction | equation | compartment | EC | gene rule | PMID
ATP:nicotinamide-nucleotide adenylyltransferase | β-nicotinate D-ribonucleotide + ATP + H+ => nicotinate adenine dinucleotide + diphosphate | cytosol | - | (C_linearis_contig1_112_1) or (C_linearis_contig23_5840_1) or (C_linearis_contig3_7515_1) | -
Deamido-NAD+:L-glutamine amido-ligase (AMP-forming) | ATP + nicotinate adenine dinucleotide + L-glutamine + H2O => H+ + L-glutamate + AMP + diphosphate + NAD+ | cytosol | - | C_linearis_contig42_10468_1 | -
NAD+ synthase | ammonium + ATP + nicotinate adenine dinucleotide => diphosphate + NAD+ + H+ + AMP | cytosol | - | C_linearis_contig42_10468_1 | -

Genes: C_linearis_contig42_10468_1, C_linearis_contig1_112_1, C_linearis_contig23_5840_1, C_linearis_contig3_7515_1

Subsystem: NAD salvage pathway II (PNC IV cycle)